Reactions with no subsystem in Brevinema sp. (part 1 of 2)
Subsystem of Brevinema_sp__NWS_MAG_00003__testmultiplegenomes_RAST_fbamodel_SEED_model (TheMEMOLab/SalmonMicrobialGenomeAtlas_SMGA), a genome-scale metabolic model of Brevinema sp.. It holds 156 reactions and 118 genes.

reaction | equation | compartment | EC | gene rule | PMID
quinone reductase | NADH + H+ + 2-Demethylmenaquinone 8 → NAD + 2-Demethylmenaquinol 8 | cytosol_0 | 1.6.5.2, 1.6.5.3 | Brevinema_sp._NWS_MAG_00003__testmultiplegenomes.RAST.CDS.1086 or Brevinema_sp._NWS_MAG_00003__testmultiplegenomes.RAST.CDS.1035 | -
lactate oxidation | L-Lactate + Ubiquinone-8 → Pyruvate + Ubiquinol-8 | cytosol_0 | 1.1.2.3 | Brevinema_sp._NWS_MAG_00003__testmultiplegenomes.RAST.CDS.1028 | -
3 deoxy D manno octulosonate D arabinose lyase pyruvate forming | D-Arabinose + Pyruvate → KDO | cytosol_0 | 4.1.2.23 | unknown gene | -
pyruvate ferredoxin oxidoreductase | CO2 + Acetyl-CoA + H+ + Reducedferredoxin → CoA + Pyruvate + Oxidizedferredoxin | cytosol_0 | 1.2.7.1 | Brevinema_sp._NWS_MAG_00003__testmultiplegenomes.RAST.CDS.982 | -
D glucose 6 phosphate aldose ketose isomerase | D-glucose-6-phosphate ⇌ D-fructose-6-phosphate | cytosol_0 | 5.3.1.9 | Brevinema_sp._NWS_MAG_00003__testmultiplegenomes.RAST.CDS.879 | -
D mannose 6 phosphate aldose ketose isomerase | D-mannose-6-phosphate ⇌ D-fructose-6-phosphate | cytosol_0 | 5.3.1.8 | Brevinema_sp._NWS_MAG_00003__testmultiplegenomes.RAST.CDS.682 | -
FACOAL160(ISO) | ATP + CoA + fa6 → PPi + AMP + fa6coa | cytosol_0 | 6.2.1.3 | Brevinema_sp._NWS_MAG_00003__testmultiplegenomes.RAST.CDS.681 | -
isohexadecanoyl-1-acylglycerol-3-phosphate O-acyltransferase | fa6coa + 1-isohexadecanoyl-sn-glycerol 3-phosphate → CoA + H+ + 1,2-diisohexadecanoyl-sn-glycerol 3-phosphate | cytosol_0 | 2.3.1.51 | Brevinema_sp._NWS_MAG_00003__testmultiplegenomes.RAST.CDS.924 | -
Acyl carrier protein acetyltransferase | CoA + Myristoyl-ACP ⇌ Myristoyl-CoA + ACP | cytosol_0 | - | Brevinema_sp._NWS_MAG_00003__testmultiplegenomes.RAST.CDS.1058 | -
myristoyl-1-acylglycerol-3-phosphate O-acyltransferase | H+ + Myristoyl-CoA + 1-tetradecanoyl-sn-glycerol 3-phosphate → CoA + 1,2-ditetradecanoyl-sn-glycerol 3-phosphate | cytosol_0 | 2.3.1.51 | Brevinema_sp._NWS_MAG_00003__testmultiplegenomes.RAST.CDS.924 | -
stearyl-ACP:[acyl-carrier-protein] transferase | CoA + H+ + Octodecanoyl-ACP ⇌ strcoa + ACP | cytosol_0 | 2.3.1.3 | Brevinema_sp._NWS_MAG_00003__testmultiplegenomes.RAST.CDS.1058 | -
stearoyl-1-acylglycerol-3-phosphate O-acyltransferase | H+ + strcoa + 1-octadecanoyl-sn-glycerol 3-phosphate → CoA + 1,2-dioctadecanoyl-sn-glycerol 3-phosphate | cytosol_0 | 2.3.1.51 | Brevinema_sp._NWS_MAG_00003__testmultiplegenomes.RAST.CDS.924 | -
cardiolipin hydrolase (periplasm, n-C18:0) | Phosphatidylglycerol dioctadecanoyl + 1,2-dioctadecanoyl-sn-glycerol 3-phosphate → H2O + cardiolipin tetraoctadecanoyl | cytosol_0 | - | unknown gene | -
cardiolipin synthase (periplasmic, n-C18:0) | Glycerol + cardiolipin tetraoctadecanoyl → 2 Phosphatidylglycerol dioctadecanoyl | cytosol_0 | - | unknown gene | -
stearoyl-cardiolipin synthase | 2 Phosphatidylglycerol dioctadecanoyl → Glycerol + Stearoylcardiolipin (B. subtilis) | cytosol_0 | - | unknown gene | -
GramNegativeBiomass auto biomass | 0.0311453 Phosphatidylglycerol dioctadecanoyl + 0.00280616 10-Formyltetrahydrofolate + 0.427934 L-Alanine + 0.00280616 Co2+ + 0.00280616 UDP-N-acetylglucosamine + 0.184355 L-Proline + 0.00280616 FMN + 0.135407 GTP + 0.00280616 Siroheme + 0.00280616 Fe2+ + 0.375389 L-Leucine + 0.241799 L-Isoleucine + 0.00280616 GSH + 0.00280616 FAD + 0.00280616 5-Methyltetrahydrofolate + RNA transcription + 0.00280616 BIOT + 0.00280616 Cu2+ + 0.00280616 Calomide + 0.00280616 Sulfate + 0.00280616 Mg + 0.0215677 TTP + 0.00280616 Putrescine + 0.0104794 dGTP + 0.00280616 NAD + 0.00280616 Riboflavin + 0.50987 Glycine + 0.219088 L-Glutamate + DNA replication + 0.120677 L-Tyrosine + 35.5403 H2O + 0.00280616 ACP + Protein biosynthesis + 0.0104794 dCTP + 0.285438 L-Lysine + 0.00280616 Tetrahydrofolate + 0.00280616 Ubiquinone-8 + 0.211073 L-Threonine + 0.00280616 Cl- + 0.0908319 UTP + 0.0215677 dATP + 0.00280616 Pyridoxal phosphate + 0.0311453 phosphatidylethanolamine dioctadecanoyl + 0.0841036 CTP + 0.00280616 Heme + 0.00280616 Spermidine + 0.200831 L-Aspartate + 0.0761465 L-Cysteine + 0.00280616 K+ + 0.00280616 S-Adenosyl-L-methionine + 0.0250106 Bactoprenyl diphosphate + 0.00280616 2-Demethylmenaquinone 8 + 0.00280616 Zn2+ + 0.00280616 Mn2+ + 0.200831 L-Asparagine + 0.0250106 Peptidoglycan polymer (n subunits) + 40.1102 ATP + 0.246697 L-Arginine + 0.00280616 Menaquinone 8 + 0.00280616 fe3 + 0.00280616 NADP + 0.154519 L-Phenylalanine + 0.127801 L-Methionine + 0.219088 L-Glutamine + 0.0311453 Stearoylcardiolipin (B. subtilis) + 0.0792636 L-Histidine + 0.179456 L-Serine + 0.00280616 Ca2+ + 0.352233 L-Valine + 0.0250106 core oligosaccharide lipid A + 0.00280616 CoA + 0.0472019 L-Tryptophan + 0.00280616 TPP → 0.0250106 Peptidoglycan polymer (n-1 subunits) + 39.9972 Phosphate + 40 ADP + Biomass + 0.00280616 Dimethylbenzimidazole + 0.484612 PPi + 0.00280616 Cobinamide + 40 H+ + 0.00280616 apo-ACP | cytosol_0 | - | - | -
Peptidoglycan subunit synthesis | Undecaprenyl-diphospho-N-acetylmuramoyl--N-acetylglucosamine-L-ala-D-glu-meso-2-6-diaminopimeloyl-D-ala-D-ala + Peptidoglycan polymer (n-1 subunits) ⇌ Bactoprenyl diphosphate + Peptidoglycan polymer (n subunits) | cytosol_0 | - | Brevinema_sp._NWS_MAG_00003__testmultiplegenomes.RAST.CDS.805 | -
CDP-Diacylglycerol pyrophostatase (n-C18:0) | 1,2-dioctadecanoyl-sn-glycerol 3-phosphate + CMP + H+ → H2O + CDP-1,2-dioctadecanoylglycerol | cytosol_0 | 3.6.1.26 | unknown gene | -
Phosphatidylglycerol synthase (n-C18:0) | Glycerol-3-phosphate + CDP-1,2-dioctadecanoylglycerol ⇌ CMP + Phosphatidylglycerophosphate dioctadecanoyl | cytosol_0 | 2.7.8.5 | Brevinema_sp._NWS_MAG_00003__testmultiplegenomes.RAST.CDS.732 | -
phosphatidylglycerol phosphate phosphatase (n-C18:0) | Phosphatidylglycerophosphate dioctadecanoyl + H2O → Phosphatidylglycerol dioctadecanoyl + H+ + Phosphate | cytosol_0 | 3.1.3.27 | unknown gene | -
Phosphatidylserine syntase (n-C18:0) | L-Serine + CDP-1,2-dioctadecanoylglycerol → 2 H+ + phosphatidylserine dioctadecanoyl + CMP | cytosol_0 | 2.7.8.8 | unknown gene | -
Phosphatidylserine decarboxylase (n-C18:0) | phosphatidylserine dioctadecanoyl + 2 H+ → phosphatidylethanolamine dioctadecanoyl + CO2 | cytosol_0 | 4.1.1.65 | unknown gene | -
acyl-[acyl-carrier-protein] synthetase  (n-C16:1) | ATP + ACP + hexadecenoate → PPi + AMP + 2 H+ + Hexadecenoyl-ACP | cytosol_0 | 6.2.1.20 | Brevinema_sp._NWS_MAG_00003__testmultiplegenomes.RAST.CDS.58 | -
1-hexadec-7-enoyl-sn-glycerol 3-phosphate O-acyltransferase (n-C16:1) | H+ + Hexadecenoyl-ACP + 1-hexadec-9-enoyl-sn-glycerol 3-phosphate → ACP + 1,2-dihexadec-9-enoyl-sn-glycerol 3-phosphate | cytosol_0 | 2.3.1.51 | Brevinema_sp._NWS_MAG_00003__testmultiplegenomes.RAST.CDS.924 | -
laurate acyl carrier protein ligase | ATP + ddca + ACP → PPi + AMP + H+ + Dodecanoyl-ACP | cytosol_0 | 6.2.1.20 | Brevinema_sp._NWS_MAG_00003__testmultiplegenomes.RAST.CDS.58 | -
1-tetradecanoyl-sn-glycerol 3-phosphate O-acyltransferase (n-C12:0) | H+ + Dodecanoyl-ACP + 1-dodecanoyl-sn-glycerol 3-phosphate → ACP + 1,2-didodecanoyl-sn-glycerol 3-phosphate | cytosol_0 | 2.3.1.51 | Brevinema_sp._NWS_MAG_00003__testmultiplegenomes.RAST.CDS.924 | -
acyl-[acyl-carrier-protein] synthetase  (n-C14:1) | ATP + ACP + tetradecenoate → PPi + AMP + 2 H+ + Tetradecenoyl-ACP | cytosol_0 | 6.2.1.20 | Brevinema_sp._NWS_MAG_00003__testmultiplegenomes.RAST.CDS.58 | -
1-tetradec-7-enoyl-sn-glycerol 3-phosphate O-acyltransferase (n-C14:1) | H+ + Tetradecenoyl-ACP + 1-tetradec-7-enoyl-sn-glycerol 3-phosphate → ACP + 1,2-ditetradec-7-enoyl-sn-glycerol 3-phosphate | cytosol_0 | 2.3.1.51 | Brevinema_sp._NWS_MAG_00003__testmultiplegenomes.RAST.CDS.924 | -
glycerol-3-phosphate acyltransferase (C14:1) | 2 H+ + Glycerol-3-phosphate + Tetradecenoyl-ACP → ACP + 1-tetradec-7-enoyl-sn-glycerol 3-phosphate | cytosol_0 | 2.3.1.15 | Brevinema_sp._NWS_MAG_00003__testmultiplegenomes.RAST.CDS.58 | -
glycerol-3-phosphate acyltransferase (C12:0) | Glycerol-3-phosphate + Dodecanoyl-ACP → ACP + 1-dodecanoyl-sn-glycerol 3-phosphate | cytosol_0 | 2.3.1.15 | Brevinema_sp._NWS_MAG_00003__testmultiplegenomes.RAST.CDS.58 | -
DNA replication | → DNA replication | cytosol_0 | - | (Brevinema_sp._NWS_MAG_00003__testmultiplegenomes.RAST.CDS.695 and Brevinema_sp._NWS_MAG_00003__testmultiplegenomes.RAST.CDS.930 and Brevinema_sp._NWS_MAG_00003__testmultiplegenomes.RAST.CDS.985 and Brevinema_sp._NWS_MAG_00003__testmultiplegenomes.RAST.CDS.190 and Brevinema_sp._NWS_MAG_00003__testmultiplegenomes.RAST.CDS.350 and Brevinema_sp._NWS_MAG_00003__testmultiplegenomes.RAST.CDS.923 and Brevinema_sp._NWS_MAG_00003__testmultiplegenomes.RAST.CDS.922 and Brevinema_sp._NWS_MAG_00003__testmultiplegenomes.RAST.CDS.554 and Brevinema_sp._NWS_MAG_00003__testmultiplegenomes.RAST.CDS.162 and Brevinema_sp._NWS_MAG_00003__testmultiplegenomes.RAST.CDS.249 and Brevinema_sp._NWS_MAG_00003__testmultiplegenomes.RAST.CDS.11) or Brevinema_sp._NWS_MAG_00003__testmultiplegenomes.RAST.CDS.588 | -
aminopeptidase | H2O + gly-asp-L ⇌ Glycine + L-Aspartate | cytosol_0 | 3.4.13.18 | Brevinema_sp._NWS_MAG_00003__testmultiplegenomes.RAST.CDS.322 or Brevinema_sp._NWS_MAG_00003__testmultiplegenomes.RAST.CDS.992 | -
Gly-Phe aminopeptidase | H2O + Gly-Phe ⇌ Glycine + L-Phenylalanine | cytosol_0 | 3.4.11.2 | Brevinema_sp._NWS_MAG_00003__testmultiplegenomes.RAST.CDS.322 or Brevinema_sp._NWS_MAG_00003__testmultiplegenomes.RAST.CDS.992 | -
aminopeptidase | H2O + L-alanylglycine ⇌ Glycine + L-Alanine | cytosol_0 | 3.4.13.18 | Brevinema_sp._NWS_MAG_00003__testmultiplegenomes.RAST.CDS.322 or Brevinema_sp._NWS_MAG_00003__testmultiplegenomes.RAST.CDS.992 | -
Gly-Try aminopeptidase | H2O + Gly-Tyr ⇌ Glycine + L-Tyrosine | cytosol_0 | 3.4.11.2 | Brevinema_sp._NWS_MAG_00003__testmultiplegenomes.RAST.CDS.322 or Brevinema_sp._NWS_MAG_00003__testmultiplegenomes.RAST.CDS.992 | -
aminopeptidase | H2O + Gly-Gln ⇌ Glycine + L-Glutamine | cytosol_0 | 3.4.13.18 | Brevinema_sp._NWS_MAG_00003__testmultiplegenomes.RAST.CDS.322 or Brevinema_sp._NWS_MAG_00003__testmultiplegenomes.RAST.CDS.992 | -
Gly-Cys aminopeptidase | H2O + Gly-Cys ⇌ Glycine + L-Cysteine | cytosol_0 | 3.4.11.2 | Brevinema_sp._NWS_MAG_00003__testmultiplegenomes.RAST.CDS.322 or Brevinema_sp._NWS_MAG_00003__testmultiplegenomes.RAST.CDS.992 | -
methionyl aminopeptidase | H2O + gly-glu-L ⇌ L-Glutamate + Glycine | cytosol_0 | - | Brevinema_sp._NWS_MAG_00003__testmultiplegenomes.RAST.CDS.322 or Brevinema_sp._NWS_MAG_00003__testmultiplegenomes.RAST.CDS.992 | -
10-Formyltetrahydrofolate:L-glutamate ligase (ADP-forming) | ATP + L-Glutamate + 10-Formyltetrahydrofolate → ADP + Phosphate + H+ + 10-Formyl-THF-L-glutamate | cytosol_0 | 6.3.2.12, 6.3.2.17 | Brevinema_sp._NWS_MAG_00003__testmultiplegenomes.RAST.CDS.526 and Brevinema_sp._NWS_MAG_00003__testmultiplegenomes.RAST.CDS.526 | -
methionyl aminopeptidase | H2O + ala-L-glu-L ⇌ L-Glutamate + L-Alanine | cytosol_0 | - | Brevinema_sp._NWS_MAG_00003__testmultiplegenomes.RAST.CDS.322 or Brevinema_sp._NWS_MAG_00003__testmultiplegenomes.RAST.CDS.992 | -
methionyl aminopeptidase | H2O + ala-L-Thr-L ⇌ L-Alanine + L-Threonine | cytosol_0 | - | Brevinema_sp._NWS_MAG_00003__testmultiplegenomes.RAST.CDS.322 or Brevinema_sp._NWS_MAG_00003__testmultiplegenomes.RAST.CDS.992 | -
aminopeptidase | H2O + Ala-Gln ⇌ L-Alanine + L-Glutamine | cytosol_0 | 3.4.13.18 | Brevinema_sp._NWS_MAG_00003__testmultiplegenomes.RAST.CDS.322 or Brevinema_sp._NWS_MAG_00003__testmultiplegenomes.RAST.CDS.992 | -
aminopeptidase | H2O + ala-L-asp-L ⇌ L-Alanine + L-Aspartate | cytosol_0 | 3.4.13.18 | Brevinema_sp._NWS_MAG_00003__testmultiplegenomes.RAST.CDS.322 or Brevinema_sp._NWS_MAG_00003__testmultiplegenomes.RAST.CDS.992 | -
aminopeptidase | H2O + Ala-His ⇌ L-Alanine + L-Histidine | cytosol_0 | 3.4.13.18 | Brevinema_sp._NWS_MAG_00003__testmultiplegenomes.RAST.CDS.322 or Brevinema_sp._NWS_MAG_00003__testmultiplegenomes.RAST.CDS.992 | -
methionyl aminopeptidase | H2O + H+ + met-L-ala-L ⇌ L-Alanine + L-Methionine | cytosol_0 | - | Brevinema_sp._NWS_MAG_00003__testmultiplegenomes.RAST.CDS.322 or Brevinema_sp._NWS_MAG_00003__testmultiplegenomes.RAST.CDS.992 | -
aminopeptidase | H2O + Gly-Met ⇌ Glycine + L-Methionine | cytosol_0 | 3.4.13.18 | Brevinema_sp._NWS_MAG_00003__testmultiplegenomes.RAST.CDS.322 or Brevinema_sp._NWS_MAG_00003__testmultiplegenomes.RAST.CDS.992 | -
Gly-Leu aminopeptidase | H2O + Gly-Leu ⇌ Glycine + L-Leucine | cytosol_0 | 3.4.11.2 | Brevinema_sp._NWS_MAG_00003__testmultiplegenomes.RAST.CDS.322 or Brevinema_sp._NWS_MAG_00003__testmultiplegenomes.RAST.CDS.992 | -
methionyl aminopeptidase | H2O + gly-asn-L ⇌ Glycine + L-Asparagine | cytosol_0 | - | Brevinema_sp._NWS_MAG_00003__testmultiplegenomes.RAST.CDS.322 or Brevinema_sp._NWS_MAG_00003__testmultiplegenomes.RAST.CDS.992 | -
isopentadecanoyl-CDPdiacylglycerol:sn-glycerol-3-phosphate 3-phosphatidyltransferase | Glycerol-3-phosphate + CDP-1,2-diisopentadecanoylglycerol ⇌ CMP + Diisopentadecanoylphosphatidylglycerophosphate | cytosol_0 | 2.7.8.5 | Brevinema_sp._NWS_MAG_00003__testmultiplegenomes.RAST.CDS.732 | -
1-tetradecanoyl-sn-glycerol 3-phosphate O-acyltransferase (n-C14:0) | H+ + Myristoyl-ACP + 1-tetradecanoyl-sn-glycerol 3-phosphate → ACP + 1,2-ditetradecanoyl-sn-glycerol 3-phosphate | cytosol_0 | 2.3.1.51 | Brevinema_sp._NWS_MAG_00003__testmultiplegenomes.RAST.CDS.924 | -
6-methyl-trans-oct-2-enoyl-ACP:NAD+ oxidoreductase (A-specific) | NADH + H+ + 6-methyl-trans-oct-2-enoyl-ACP → NAD + 6-methyl-octanoyl-ACP | cytosol_0 | 1.3.1.0 | Brevinema_sp._NWS_MAG_00003__testmultiplegenomes.RAST.CDS.974 | -
5-methyl-3-hydroxy-hexanoyl-ACP hydro-lyase | 5-methyl-3-hydroxy-hexanoyl-ACP ⇌ H2O + 5-methyl-trans-hex-2-enoyl-ACP | cytosol_0 | 4.2.1.0 | Brevinema_sp._NWS_MAG_00003__testmultiplegenomes.RAST.CDS.1057 | -
5-methyl-trans-hex-2-enoyl-ACP:NAD+ oxidoreductase (A-specific) | NADH + H+ + 5-methyl-trans-hex-2-enoyl-ACP → NAD + 5-methyl-hexanoyl-ACP | cytosol_0 | 1.3.1.0 | Brevinema_sp._NWS_MAG_00003__testmultiplegenomes.RAST.CDS.974 | -
7-methyl-3-hydroxy-octanoyl-ACP hydro-lyase | 7-methyl-3-hydroxy-octanoyl-ACP ⇌ H2O + 7-methyl-trans-oct-2-enoyl-ACP | cytosol_0 | 4.2.1.0 | Brevinema_sp._NWS_MAG_00003__testmultiplegenomes.RAST.CDS.1057 | -
7-methyl-trans-oct-2-enoyl-ACP:NAD+ oxidoreductase (A-specific) | NADH + H+ + 7-methyl-trans-oct-2-enoyl-ACP → NAD + 7-methyl-octanoyl-ACP | cytosol_0 | 1.3.1.0 | Brevinema_sp._NWS_MAG_00003__testmultiplegenomes.RAST.CDS.974 | -
12-methyl-trans-tetra-dec-2-enoyl-ACP:NAD+ oxidoreductase (A-specific) | NADH + H+ + 12-methyl-trans-tetra-dec-2-enoyl-ACP → NAD + 12-methyl-tetra-decanoyl-ACP | cytosol_0 | 1.3.1.0 | Brevinema_sp._NWS_MAG_00003__testmultiplegenomes.RAST.CDS.974 | -
ATP L selenomethione S adenosyltransferase | H2O + ATP + Selenomethionine → Phosphate + PPi + H+ + Se-Adenosylselenomethionine | cytosol_0 | 2.5.1.6 | Brevinema_sp._NWS_MAG_00003__testmultiplegenomes.RAST.CDS.690 | -
NAD kinase (dTTP) | NAD + TTP → NADP + H+ + dTDP | cytosol_0 | 2.7.1.23 | Brevinema_sp._NWS_MAG_00003__testmultiplegenomes.RAST.CDS.533 | -
methionyl aminopeptidase | H2O + gly-pro-L → Glycine + L-Proline | cytosol_0 | - | Brevinema_sp._NWS_MAG_00003__testmultiplegenomes.RAST.CDS.322 or Brevinema_sp._NWS_MAG_00003__testmultiplegenomes.RAST.CDS.992 | -
FACOAL150(anteiso) | ATP + CoA + fa4 → PPi + AMP + fa4coa | cytosol_0 | 6.2.1.3 | Brevinema_sp._NWS_MAG_00003__testmultiplegenomes.RAST.CDS.681 | -
anteisopentadecanoyl-1-acylglycerol-3-phosphate O-acyltransferase | fa4coa + 1-anteisopentadecanoyl-sn-glycerol 3-phosphate → CoA + H+ + 1,2-dianteisopentadecanoyl-sn-glycerol 3-phosphate | cytosol_0 | 2.3.1.51 | Brevinema_sp._NWS_MAG_00003__testmultiplegenomes.RAST.CDS.924 | -
anteisopentadecanoyl-CDPdiacylglycerol:sn-glycerol-3-phosphate 3-phosphatidyltransferase | Glycerol-3-phosphate + CDP-1,2-dianteisopentadecanoylglycerol ⇌ CMP + Dianteisopentadecanoylphosphatidylglycerophosphate | cytosol_0 | 2.7.8.5 | Brevinema_sp._NWS_MAG_00003__testmultiplegenomes.RAST.CDS.732 | -
Phosphatidylglycerol synthase (n-C16:0) | Glycerol-3-phosphate + CDP-1,2-dihexadecanoylglycerol ⇌ CMP + Phosphatidylglycerophosphate dihexadecanoyl | cytosol_0 | 2.7.8.5 | Brevinema_sp._NWS_MAG_00003__testmultiplegenomes.RAST.CDS.732 | -
8-methyl-trans-dec-2-enoyl-ACP:NAD+ oxidoreductase (A-specific) | NADH + H+ + 8-methyl-trans-dec-2-enoyl-ACP → NAD + 8-methyl-decanoyl-ACP | cytosol_0 | 1.3.1.0 | Brevinema_sp._NWS_MAG_00003__testmultiplegenomes.RAST.CDS.974 | -
14-methyl-trans-pentadec-2-enoyl-ACP:NAD+ oxidoreductase (A-specific) | NADH + H+ + 14-methyl-trans-pentadec-2-enoyl-ACP → NAD + 14-methyl-pentadecanoyl-ACP | cytosol_0 | 1.3.1.0 | Brevinema_sp._NWS_MAG_00003__testmultiplegenomes.RAST.CDS.974 | -
13-methyl-trans-tetra-dec-2-enoyl-ACP:NAD+ oxidoreductase (A-specific) | NADH + H+ + 13-methyl-trans-tetra-dec-2-enoyl-ACP → NAD + 13-methyl-tetra-decanoyl-ACP | cytosol_0 | 1.3.1.0 | Brevinema_sp._NWS_MAG_00003__testmultiplegenomes.RAST.CDS.974 | -
Phosphatidylglycerol synthase (n-C18:1) | Glycerol-3-phosphate + CDP-1,2-dioctadec-11-enoylglycerol ⇌ CMP + Phosphatidylglycerophosphate dioctadec-11-enoyl | cytosol_0 | 2.7.8.5 | Brevinema_sp._NWS_MAG_00003__testmultiplegenomes.RAST.CDS.732 | -
10-methyl-trans-undec-2-enoyl-ACP:NAD+ oxidoreductase (A-specific) | NADH + H+ + 10-methyl-trans-undec-2-enoyl-ACP → NAD + 10-methyl-undecanoyl-ACP | cytosol_0 | 1.3.1.0 | Brevinema_sp._NWS_MAG_00003__testmultiplegenomes.RAST.CDS.974 | -
6-methyl-trans-hept-2-enoyl-ACP:NAD+ oxidoreductase (A-specific) | NADH + H+ + 6-methyl-trans-hept-2-enoyl-ACP → NAD + 6-methyl-heptanoyl-ACP | cytosol_0 | 1.3.1.0 | Brevinema_sp._NWS_MAG_00003__testmultiplegenomes.RAST.CDS.974 | -
11-methyl-3-hydroxy-dodecanoyl-ACP hydro-lyase | 11-methyl-3-hydroxy-dodecanoyl-ACP ⇌ H2O + 11-methyl-trans-dodec-2-enoyl-ACP | cytosol_0 | 4.2.1.0 | Brevinema_sp._NWS_MAG_00003__testmultiplegenomes.RAST.CDS.1057 | -
11-methyl-trans-dodec-2-enoyl-ACP:NAD+ oxidoreductase (A-specific) | NADH + H+ + 11-methyl-trans-dodec-2-enoyl-ACP → NAD + 11-methyl-dodecanoyl-ACP | cytosol_0 | 1.3.1.0 | Brevinema_sp._NWS_MAG_00003__testmultiplegenomes.RAST.CDS.974 | -
guanylate kinase (GMP:dATP) | H+ + dATP + GMP ⇌ GDP + dADP | cytosol_0 | - | Brevinema_sp._NWS_MAG_00003__testmultiplegenomes.RAST.CDS.556 | -
RNA transcription | → RNA transcription | cytosol_0 | - | (Brevinema_sp._NWS_MAG_00003__testmultiplegenomes.RAST.CDS.630 or Brevinema_sp._NWS_MAG_00003__testmultiplegenomes.RAST.CDS.587) and (Brevinema_sp._NWS_MAG_00003__testmultiplegenomes.RAST.CDS.116 or Brevinema_sp._NWS_MAG_00003__testmultiplegenomes.RAST.CDS.117) and Brevinema_sp._NWS_MAG_00003__testmultiplegenomes.RAST.CDS.558 and Brevinema_sp._NWS_MAG_00003__testmultiplegenomes.RAST.CDS.148 and (Brevinema_sp._NWS_MAG_00003__testmultiplegenomes.RAST.CDS.116 or Brevinema_sp._NWS_MAG_00003__testmultiplegenomes.RAST.CDS.117) | -
3-hydroxyacyl-[acyl-carrier-protein] dehydratase (n-C12:1) | (R)-3-hydroxy-cis-dodec-5-enoyl-[acyl-carrier protein] ⇌ H2O + trans-3-cis-5-dodecenoyl-[acyl-carrier protein] | cytosol_0 | 4.2.1.61 | Brevinema_sp._NWS_MAG_00003__testmultiplegenomes.RAST.CDS.1057 | -
isohexadecanoyl-CDPdiacylglycerol:sn-glycerol-3-phosphate 3-phosphatidyltransferase | Glycerol-3-phosphate + CDP-1,2-diisohexadecanoylglycerol ⇌ CMP + Diisohexadecanoylphosphatidylglycerophosphate | cytosol_0 | 2.7.8.5 | Brevinema_sp._NWS_MAG_00003__testmultiplegenomes.RAST.CDS.732 | -
14-methyl-3-hydroxy-hexa-decanoyl-ACP hydro-lyase | 14-methyl-3-hydroxy-hexa-decanoyl-ACP ⇌ H2O + 14-methyl-trans-hexa-dec-2-enoyl-ACP | cytosol_0 | 4.2.1.0 | Brevinema_sp._NWS_MAG_00003__testmultiplegenomes.RAST.CDS.1057 | -
14-methyl-trans-hexa-dec-2-enoyl-ACP:NAD+ oxidoreductase (A-specific) | NADH + H+ + 14-methyl-trans-hexa-dec-2-enoyl-ACP → NAD + 14-methyl-hexa-decanoyl-ACP | cytosol_0 | 1.3.1.0 | Brevinema_sp._NWS_MAG_00003__testmultiplegenomes.RAST.CDS.974 | -
aminopeptidase | H2O + Ala-Leu → L-Alanine + L-Leucine | cytosol_0 | 3.4.13.18 | Brevinema_sp._NWS_MAG_00003__testmultiplegenomes.RAST.CDS.322 or Brevinema_sp._NWS_MAG_00003__testmultiplegenomes.RAST.CDS.992 | -
UDP-N-acetylmuramoyl-L-alanyl-D-gamma-glutamyl-meso-2,6-diaminopimelate-D-alanine L,D-carboxypeptidase | H2O + UDP-N-acetylmuramoyl-L-alanyl-D-gamma-glutamyl-meso-2,6-diaminopimelate-D-alanine ⇌ D-Alanine + UDP-N-acetylmuramoyl-L-alanyl-D-gamma-glutamyl-meso-2-6-diaminopimelate | cytosol_0 | - | Brevinema_sp._NWS_MAG_00003__testmultiplegenomes.RAST.CDS.961 | -
15-methyl-3-hydroxy-hexa-decanoyl-ACP hydro-lyase | 15-methyl-3-hydroxy-hexa-decanoyl-ACP ⇌ H2O + 15-methyl-trans-hexa-dec-2-enoyl-ACP | cytosol_0 | 4.2.1.0 | Brevinema_sp._NWS_MAG_00003__testmultiplegenomes.RAST.CDS.1057 | -